Organism: Glycine max
Source: MapMan bin assignment (PLAZA 5.0)

Genes assigned to this bin (3):
- LOC100787706 (PHD finger protein ING1)
- LOC100811464 (PHD finger protein ING1)
- LOC100787916 (inhibitor of growth protein 4-like)

MapMan bin: Chromatin organisation > post-translational histone modification > histone acetylation > NuA4 histone acetyltransferase complex > Piccolo module > methylation reader component ING1
Identifier: 12.3.1.1.1.4
Parent bin: Chromatin organisation > post-translational histone modification > histone acetylation > NuA4 histone acetyltransferase complex > Piccolo module
